Pentose phosphate pathway in Aurantiacibacter luteus

Class: Carbohydrate degradation. Proteins placed by automatic annotation (unreviewed entries).

Sub-pathway: D-ribulose 5-phosphate from D-glucose 6-phosphate (oxidative stage)
Step 1 of 3: glucose-6-phosphate dehydrogenase (NADP(+)) (EC 1.1.1.49); glucose-6-phosphate dehydrogenase [NAD(P)(+)] (EC 1.1.1.363). Genes: zwf (AAW00_13065, A0A0G9MT49)
  D-glucose 6-phosphate + NADP(+) = 6-phospho-D-glucono-1,5-lactone + NADPH + H(+) [RHEA:15841]
